EMBL GEMs Flavobacterium succinicans LMG 10402: Fatty acid synthesis
Organism: Flavobacterium succinicans LMG 10402
3 reactions and 2 genes.
The model file names no subsystems; reactions are grouped by the subsystem or pathway that their identifiers have in BiGG, VMH, KEGG or MetaCyc, so a group may be only a fragment of its pathway.

reaction | equation | compartment | EC | gene rule | PMID
B-ketoacyl synthetase (octadecanoate) | Acetyl-CoA + 23 H+ + 8 Malonyl-CoA + 16 NADPH → 8 CO2 + 9 CoA + 7 H2O + 16 NADP+ + Octadecanoate (n-C18:0) | cytosol | 2.3.1.41 | WP_024979949.1 and WP_024981461.1 | -
B-ketoacyl synthetase (n-C18:1) | Acetyl-CoA + 22 H+ + 8 Malonyl-CoA + 15 NADPH → 8 CO2 + 9 CoA + 7 H2O + 15 NADP+ + Octadecenoate (n-C18:1) | cytosol | - | WP_024979949.1 and WP_024981461.1 | -
B-ketoacyl synthetase (n-C16:1) | Acetyl-CoA + 19 H+ + 7 Malonyl-CoA + 13 NADPH → 7 CO2 + 8 CoA + 6 H2O + Hexadecenoate (n-C16:1) + 13 NADP+ | cytosol | - | WP_024979949.1 and WP_024981461.1 | -